Clusters of the STRING functional association network
Organism: Bremia lactucae

Prefoldin subunit, and Box C/D snoRNP assembly: CCR75_004116, CCR75_004641, CCR75_006499, CCR75_004700, CCR75_002944, CCR75_005928
Mixed, incl. Regulation of NF-kappa B signaling, and Sigma factor PP2C-like phosphatases: CCR75_005908, CCR75_004942, CCR75_005855, CCR75_005515, CCR75_008804, CCR75_000404, CCR75_000135, CCR75_006797, CCR75_003253, CCR75_004269, CCR75_009077, CCR75_004162, CCR75_000931, CCR75_000276, CCR75_003193, CCR75_000825, CCR75_002899, CCR75_009168, CCR75_009536, CCR75_005308, CCR75_009372, CCR75_002500, CCR75_008787, CCR75_004276, CCR75_000571, CCR75_006954, CCR75_003700, CCR75_003207
Mixed, incl. Regulation of NF-kappa B signaling, and Sigma factor PP2C-like phosphatases: CCR75_005908, CCR75_004942, CCR75_005855, CCR75_005515, CCR75_000404, CCR75_006797, CCR75_003253, CCR75_004269, CCR75_009077, CCR75_000276, CCR75_000825, CCR75_002899, CCR75_009168, CCR75_009536, CCR75_005308, CCR75_009372, CCR75_002500, CCR75_008787, CCR75_004276, CCR75_000571, CCR75_006954, CCR75_003700, CCR75_003207
Mixed, incl. GYF domain, and HIT zinc finger: CCR75_001230, CCR75_007261, CCR75_001075, CCR75_004263, CCR75_008848
Mixed, incl. Regulation of NF-kappa B signaling, and Sigma factor PP2C-like phosphatases: CCR75_005908, CCR75_004942, CCR75_005855, CCR75_005515, CCR75_000404, CCR75_003253, CCR75_009077, CCR75_000825, CCR75_002899, CCR75_005308, CCR75_009372, CCR75_002500, CCR75_008787, CCR75_004276, CCR75_000571, CCR75_006954, CCR75_003700, CCR75_003207
Mixed, incl. Regulation of NF-kappa B signaling, and Sigma factor PP2C-like phosphatases: CCR75_005908, CCR75_004942, CCR75_005855, CCR75_005515, CCR75_000404, CCR75_003253, CCR75_009077, CCR75_002899, CCR75_002500, CCR75_008787, CCR75_004276, CCR75_000571, CCR75_003700
Valine, leucine and isoleucine degradation, and acyl-CoA dehydrogenase activity: CCR75_000603, CCR75_000644, CCR75_001362, CCR75_002017, CCR75_004945, CCR75_007753, CCR75_007221, CCR75_005683, CCR75_003126, CCR75_006193, CCR75_004137, CCR75_004138, CCR75_004818, CCR75_002431, CCR75_003444, CCR75_005414, CCR75_004381, CCR75_005569, CCR75_000471, CCR75_001413, CCR75_000492, CCR75_000345, CCR75_004274, CCR75_002365, CCR75_009702, CCR75_003953, CCR75_001151, CCR75_001144, CCR75_001856, CCR75_004676, CCR75_002781, CCR75_006332, CCR75_004642, CCR75_002682, CCR75_007231, CCR75_005248, CCR75_004677, CCR75_000985, CCR75_004301, CCR75_003398, CCR75_000786, CCR75_006042, CCR75_004066, CCR75_005477, CCR75_007964, CCR75_002397, CCR75_003844, CCR75_000585, CCR75_009563, CCR75_001971, CCR75_006362, CCR75_005201
Lipid oxidation, and Acyl-CoA dehydrogenase, C-terminal domain: CCR75_004945, CCR75_007221, CCR75_005683, CCR75_002431, CCR75_003444, CCR75_005414, CCR75_001413, CCR75_000492, CCR75_000345, CCR75_001856, CCR75_004676, CCR75_002781, CCR75_006332, CCR75_004642, CCR75_002682, CCR75_007231, CCR75_005248, CCR75_004677, CCR75_000985, CCR75_004301, CCR75_003398, CCR75_000786, CCR75_006042, CCR75_004066, CCR75_005477, CCR75_007964, CCR75_000585, CCR75_009563, CCR75_006362, CCR75_005201
Lipid oxidation, and Acyl-CoA dehydrogenase, C-terminal domain: CCR75_004945, CCR75_007221, CCR75_005683, CCR75_002431, CCR75_005414, CCR75_001413, CCR75_000492, CCR75_000345, CCR75_004676, CCR75_002781, CCR75_006332, CCR75_004642, CCR75_005248, CCR75_004677, CCR75_000985, CCR75_004301, CCR75_003398, CCR75_000786, CCR75_006042, CCR75_004066, CCR75_005477, CCR75_007964, CCR75_000585, CCR75_006362, CCR75_005201
Lipid oxidation, and Oxidoreductase activity, acting on the CH-CH group of donors, with a flavin as acceptor: CCR75_004945, CCR75_005683, CCR75_002431, CCR75_000492, CCR75_000345, CCR75_004676, CCR75_002781, CCR75_004642, CCR75_004677, CCR75_000985, CCR75_004301, CCR75_003398, CCR75_000786, CCR75_004066, CCR75_005477, CCR75_007964, CCR75_000585, CCR75_005201
Fatty acid degradation: CCR75_004945, CCR75_002431, CCR75_004676, CCR75_002781, CCR75_004642, CCR75_000985, CCR75_003398, CCR75_000786, CCR75_004066, CCR75_007964, CCR75_000585
Regulation of NF-kappa B signaling, and Sigma factor PP2C-like phosphatases: CCR75_005908, CCR75_005855, CCR75_000404, CCR75_003253, CCR75_009077, CCR75_003700
Thiolase, C-terminal domain, and Enoyl-CoA hydratase/isomerase: CCR75_002431, CCR75_000985, CCR75_000786, CCR75_007964, CCR75_000585
beta-Alanine metabolism, and NAD-binding of NADP-dependent 3-hydroxyisobutyrate dehydrogenase: CCR75_000644, CCR75_002017, CCR75_007753, CCR75_006193, CCR75_004137, CCR75_004138, CCR75_004818, CCR75_004381, CCR75_005569, CCR75_004274, CCR75_003953, CCR75_001151, CCR75_001144, CCR75_002397, CCR75_003844, CCR75_001971
Aldehyde dehydrogenase (NAD+) activity, and Aminotransferase class-III: CCR75_000644, CCR75_004381, CCR75_005569, CCR75_004274, CCR75_002397, CCR75_001971
Mixed, incl. NAD-binding of NADP-dependent 3-hydroxyisobutyrate dehydrogenase, and ATP-grasp domain: CCR75_002017, CCR75_007753, CCR75_006193, CCR75_004138, CCR75_004818, CCR75_001144
Fatty acid biosynthesis, and KR domain: CCR75_003918, CCR75_005691, CCR75_001318, CCR75_006746, CCR75_004591, CCR75_007701, CCR75_002542, CCR75_005445, CCR75_008339, CCR75_006472, CCR75_004439, CCR75_008706, CCR75_001127
Fatty acid biosynthesis, and Enoyl-(Acyl carrier protein) reductase: CCR75_005691, CCR75_001318, CCR75_006746, CCR75_006472, CCR75_008706, CCR75_001127
Catalase activity, and Cationic antimicrobial peptide (CAMP) resistance: CCR75_008913, CCR75_000604, CCR75_007531, CCR75_008392, CCR75_000328
Citrate cycle (TCA cycle), and Glutamate metabolic process: CCR75_006054, CCR75_009663, CCR75_001683, CCR75_009210, CCR75_005128, CCR75_005122, CCR75_007620, CCR75_005123, CCR75_004946, CCR75_004056, CCR75_008605, CCR75_001397, CCR75_006197, CCR75_005514, CCR75_002049, CCR75_001811, CCR75_005513, CCR75_009452, CCR75_003362, CCR75_007744, CCR75_004509, CCR75_004496, CCR75_005431, CCR75_000477, CCR75_005444, CCR75_006253, CCR75_007258, CCR75_002906, CCR75_005001, CCR75_007256, CCR75_001141, CCR75_003491, CCR75_004681, CCR75_001101, CCR75_000788, CCR75_006685, CCR75_001008, CCR75_003433, CCR75_009807, CCR75_002663, CCR75_009348, CCR75_002672, CCR75_006677, CCR75_008307, CCR75_007419, CCR75_009546, CCR75_003830, CCR75_000035, CCR75_008185, CCR75_001447, CCR75_001984, CCR75_001174
Citrate cycle (TCA cycle), and Glutamate and glutamine metabolism: CCR75_006054, CCR75_009663, CCR75_001683, CCR75_009210, CCR75_005128, CCR75_005122, CCR75_007620, CCR75_005123, CCR75_004946, CCR75_004056, CCR75_008605, CCR75_001397, CCR75_006197, CCR75_005514, CCR75_002049, CCR75_001811, CCR75_005513, CCR75_009452, CCR75_003362, CCR75_007744, CCR75_004509, CCR75_004496, CCR75_005431, CCR75_000477, CCR75_005444, CCR75_006253, CCR75_007258, CCR75_002906, CCR75_005001, CCR75_007256, CCR75_001141, CCR75_004681, CCR75_001101, CCR75_000788, CCR75_006685, CCR75_001008, CCR75_009807, CCR75_009348, CCR75_002672, CCR75_006677, CCR75_008307, CCR75_009546, CCR75_003830, CCR75_000035, CCR75_001447, CCR75_001984, CCR75_001174
Mixed, incl. Alternative oxidase, and Regulation of NF-kappa B signaling: CCR75_004942, CCR75_005515, CCR75_002500, CCR75_008787, CCR75_000571
Citrate cycle (TCA cycle), and Oxidoreductase activity, acting on the aldehyde or oxo group of donors, disulfide as acceptor: CCR75_009663, CCR75_001683, CCR75_005128, CCR75_005122, CCR75_007620, CCR75_005123, CCR75_004946, CCR75_004056, CCR75_008605, CCR75_006197, CCR75_002049, CCR75_001811, CCR75_005513, CCR75_003362, CCR75_007744, CCR75_004509, CCR75_004496, CCR75_005431, CCR75_005444, CCR75_006253, CCR75_002906, CCR75_001141, CCR75_004681, CCR75_001101, CCR75_000788, CCR75_006685, CCR75_001008, CCR75_009807, CCR75_009348, CCR75_006677, CCR75_009546, CCR75_000035, CCR75_001447, CCR75_001984, CCR75_001174
Glyoxylate metabolism and glycine degradation, and Acyltransferase activity, acyl groups converted into alkyl on transfer: CCR75_009663, CCR75_001683, CCR75_005128, CCR75_005122, CCR75_005123, CCR75_004946, CCR75_004056, CCR75_008605, CCR75_001811, CCR75_005513, CCR75_007744, CCR75_004496, CCR75_005431, CCR75_006253, CCR75_001141, CCR75_000788, CCR75_006685, CCR75_009807, CCR75_009348, CCR75_006677, CCR75_009546, CCR75_000035, CCR75_001447, CCR75_001984, CCR75_001174
Glyoxylate metabolism and glycine degradation: CCR75_001683, CCR75_005122, CCR75_005123, CCR75_004946, CCR75_008605, CCR75_001811, CCR75_005513, CCR75_007744, CCR75_006253, CCR75_006685, CCR75_009348, CCR75_006677, CCR75_009546, CCR75_000035, CCR75_001984
acetyl-CoA biosynthetic process from pyruvate, and Mitochondrial tricarboxylic acid cycle enzyme complex: CCR75_001683, CCR75_005122, CCR75_005513, CCR75_009348, CCR75_000035
Oxoglutarate dehydrogenase complex: CCR75_008605, CCR75_007744, CCR75_006253, CCR75_006685, CCR75_009546
Acyltransferase activity, acyl groups converted into alkyl on transfer, and Acetyl-coenzyme A synthetase N-terminus: CCR75_009663, CCR75_005128, CCR75_004496, CCR75_005431, CCR75_000788, CCR75_009807
Respiratory chain complex II, and succinate-CoA ligase complex: CCR75_007620, CCR75_006197, CCR75_002049, CCR75_003362, CCR75_004509, CCR75_005444, CCR75_002906, CCR75_004681, CCR75_001101, CCR75_001008
Respiratory chain complex II: CCR75_002049, CCR75_003362, CCR75_005444, CCR75_001101, CCR75_001008
Mixed, incl. Glutamate and glutamine metabolism, and Isocitrate metabolic process: CCR75_006054, CCR75_009210, CCR75_001397, CCR75_005514, CCR75_009452, CCR75_000477, CCR75_007258, CCR75_005001, CCR75_007256, CCR75_002672, CCR75_008307, CCR75_003830
L-malate dehydrogenase activity, and Glutamate dehydrogenase (NAD+) activity: CCR75_001397, CCR75_005514, CCR75_009452, CCR75_000477, CCR75_003830
Mixed, incl. Domain of unknown function (DUF4203), and Transient receptor potential (TRP) ion channel: CCR75_000825, CCR75_005308, CCR75_009372, CCR75_006954, CCR75_003207
Mixed, incl. TP53 regulates transcription of several additional cell death genes whose specific roles in p53-dependent apoptosis remain uncertain, and Tyrosine metabolism: CCR75_006632, CCR75_000645, CCR75_005870, CCR75_009297, CCR75_005865, CCR75_004152, CCR75_008323, CCR75_006888, CCR75_004351, CCR75_003797, CCR75_003479, CCR75_004471, CCR75_003453, CCR75_006980, CCR75_004576, CCR75_007791, CCR75_009070, CCR75_008213, CCR75_002683, CCR75_009012, CCR75_002188, CCR75_006464, CCR75_003165, CCR75_000791, CCR75_003884, CCR75_003163, CCR75_003780, CCR75_000546, CCR75_006399, CCR75_000544
Mixed, incl. Tyrosine metabolism, and TP53 regulates transcription of several additional cell death genes whose specific roles in p53-dependent apoptosis remain uncertain: CCR75_006632, CCR75_005870, CCR75_009297, CCR75_005865, CCR75_004152, CCR75_006888, CCR75_004351, CCR75_003797, CCR75_003479, CCR75_004471, CCR75_003453, CCR75_004576, CCR75_007791, CCR75_009070, CCR75_008213, CCR75_002683, CCR75_002188, CCR75_006464, CCR75_003165, CCR75_000791, CCR75_003884, CCR75_003163, CCR75_006399, CCR75_000544
Mixed, incl. Alcohol dehydrogenase (NAD+) activity, and Alcohol dehydrogenase GroES-like domain: CCR75_006632, CCR75_005870, CCR75_009297, CCR75_005865, CCR75_004152, CCR75_006888, CCR75_004351, CCR75_003797, CCR75_003479, CCR75_004471, CCR75_004576, CCR75_008213, CCR75_003165, CCR75_000791, CCR75_003884, CCR75_003163, CCR75_000544
Mixed, incl. Alcohol dehydrogenase (NAD+) activity, and Alcohol dehydrogenase GroES-like domain: CCR75_006632, CCR75_009297, CCR75_004152, CCR75_006888, CCR75_004351, CCR75_003797, CCR75_008213, CCR75_003165, CCR75_000791, CCR75_003884, CCR75_003163
Alcohol dehydrogenase (NAD+) activity, and Zinc-binding dehydrogenase: CCR75_009297, CCR75_008213, CCR75_003165, CCR75_000791, CCR75_003163
Fructose metabolism, and NADH binding: CCR75_006632, CCR75_004152, CCR75_006888, CCR75_004351, CCR75_003797
Mixed, incl. Nitroreductase family, and 2Fe-2S iron-sulfur cluster binding domain: CCR75_003453, CCR75_007791, CCR75_009070, CCR75_002683, CCR75_002188, CCR75_006464, CCR75_006399
